Organism: Solanum tuberosum
Source: MapMan bin assignment (Mercator4 v7, UniTato)

Genes assigned to this bin (5):
Soltu.DM.10G027490, Soltu.DM.10G028150, Soltu.DM.08G026320, Soltu.DM.05G022810, Soltu.DM.04G011430

MapMan bin: Solute transport > carrier-mediated transport > DMT-type transporter superfamily > group-NST/TPT transporter activities > nucleotide sugar transporter *(UUAT)
Identifier: 24.2.1.1.11
Parent bin: Solute transport > carrier-mediated transport > DMT-type transporter superfamily > group-NST/TPT transporter activities
